Organism: Limosilactobacillus rudii. Proteins placed by automatic annotation (unreviewed entries).

Member: ethanolamine ammonia-lyase (EC 4.3.1.7). Genes: eutB (H5S09_06040, A0A7W3UKW6), eutC (H5S09_06045, A0A7W3UL01)
  ethanolamine = acetaldehyde + NH4(+) [RHEA:15313]

Pathway: ethanolamine degradation (amine and polyamine degradation) in Limosilactobacillus rudii.
